Organism: Daucus carota
Source: MapMan bin assignment (PLAZA 5.0)

Genes assigned to this bin (3):
- DCAR_013165
- DCAR_019595
- DCAR_013147

MapMan bin: Phytohormone action > brassinosteroid > perception and signal transduction > scaffold protein (TTL)
Identifier: 11.3.2.5
Parent bin: Phytohormone action > brassinosteroid > perception and signal transduction
